# Phenylalanine metabolism - Ischnura elegans (blue-tailed damselfly)
KEGG pathway iel00360
Organism: Ischnura elegans (blue-tailed damselfly) (Eukaryotes > Animals > Insects > other Insecta)
Derived from the reference map by orthology, which does not show that the pathway is active here.
Class: Metabolism > Amino acid metabolism

[Reactions]
* Phenylpyruvate <=> L-Phenylalanine. L-Phenylalanine + 2-Oxoglutarate <=> Phenylpyruvate + L-Glutamate (R00694, EC 2.6.1.1, 2.6.1.5). Catalysed by tyrosine aminotransferase: Tat (124155955); aspartate aminotransferase, cytoplasmic: Got1 (124154145); aspartate aminotransferase, mitochondrial: Got2 (124155791).
* Phenylpyruvate => 2-Hydroxyphenylacetate. Phenylpyruvate + Oxygen <=> 2-Hydroxyphenylacetate + CO2 (R01372, EC 1.13.11.27). Catalysed by 4-hydroxyphenylpyruvate dioxygenase: Hpd (124159132).
* Phenylacetaldehyde <=> Phenylacetic acid. Phenylacetaldehyde + NAD+ + H2O <=> Phenylacetic acid + NADH + H+ (R02536, EC 1.2.1.5). Catalysed by aldehyde dehydrogenase (NAD(P)+): Aldh-III (124157607).
* Phenylacetaldehyde <=> Phenylacetic acid. Phenylacetaldehyde + NADP+ + H2O <=> Phenylacetic acid + NADPH + H+ (R02537, EC 1.2.1.5). Catalysed by aldehyde dehydrogenase (NAD(P)+): Aldh-III.
* L-Phenylalanine => Phenethylamine. L-Phenylalanine <=> Phenethylamine + CO2 (R00699, EC 4.1.1.28). Catalysed by aromatic-L-amino-acid/L-tryptophan decarboxylase: 124165062, Ddc (124165297).
* Phenethylamine <=> Phenylacetaldehyde. Phenethylamine + Oxygen + H2O <=> Phenylacetaldehyde + Ammonia + Hydrogen peroxide (R02613, EC 1.4.3.4). Catalysed by monoamine oxidase: 124160366.
* L-Phenylalanine => L-Tyrosine. Tetrahydrobiopterin + L-Phenylalanine + Oxygen <=> Dihydrobiopterin + L-Tyrosine + H2O (R01795, EC 1.14.16.1). Catalysed by phenylalanine-4-hydroxylase: Hn (124158940).

[Compounds on the reference map, across all species]
Pyruvate; Acetyl-CoA; Succinate; L-Phenylalanine; L-Tyrosine; Acetaldehyde; Succinyl-CoA; Fumarate; Phenylpyruvate; trans-Cinnamate; Benzoyl-CoA; Phenylacetyl-CoA; 2-Hydroxy-2,4-pentadienoate; Phenylacetaldehyde; 4-Hydroxyphenylacetate; 3-(2-Hydroxyphenyl)propanoate; trans-2-Hydroxycinnamate; alpha-Oxo-benzeneacetic acid; 3-Oxoadipyl-CoA; D-Phenylalanine; 2-Phenylacetamide; 2-Hydroxy-3-phenylpropenoate; N-Acetyl-L-phenylalanine; 4-Hydroxy-2-oxopentanoate; 3-(2,3-Dihydroxyphenyl)propanoate; Phenylacetylglutamine; 2-Hydroxy-6-oxonona-2,4-diene-1,9-dioate; Phenethylamine; 3-Hydroxyphenylacetate; Phenylacetylglycine; Phenyllactate; Phenylpropanoate; 2-Hydroxyphenylacetate; Phenylethyl alcohol; 2,6-Dihydroxyphenylacetate; Phenylacetic acid; 3-(3-Hydroxyphenyl)propanoic acid; cis-3-(Carboxy-ethyl)-3,5-cyclo-hexadiene-1,2-diol; trans-3-Hydroxycinnamate; cis-3-(3-Carboxyethenyl)-3,5-cyclohexadiene-1,2-diol; trans-2,3-Dihydroxycinnamate; 2-Hydroxy-6-ketononatrienedioate; 5-Carboxy-2-pentenoyl-CoA; (3S)-3-Hydroxyadipyl-CoA; Phenylglyoxylyl-CoA; 3-Oxo-5,6-dehydrosuberyl-CoA; 3-Oxo-5,6-dehydrosuberyl-CoA semialdehyde; 2-Oxepin-2(3H)-ylideneacetyl-CoA; 2-(1,2-Epoxy-1,2-dihydrophenyl)acetyl-CoA

[Related pathways]
* Glycolysis / Gluconeogenesis; Citrate cycle (TCA cycle); Tyrosine metabolism; Phenylalanine, tyrosine and tryptophan biosynthesis
